Urea degradation in Clostridium lentum

Class: Nitrogen metabolism. Proteins placed by automatic annotation (unreviewed entries).

Sub-pathway: CO(2) and NH(3) from urea (urease route)
Step 1 of 1: urease (EC 3.5.1.5). Genes: ureB (H8R92_06495, A0A8I0ACU9), ureC (H8R92_06490, A0A8I0ADK6), ureA (H8R92_06500, A0A8I0AE39)
  urea + 2 H2O + H(+) = hydrogencarbonate + 2 NH4(+) [RHEA:20557]
